Peroxisome - Pantherophis guttatus (corn snake)
KEGG pathway pgut04146
Organism: Pantherophis guttatus (corn snake) (Eukaryotes > Animals > Reptiles > Squamata)
The steps and any description are KEGG's general ones. This genome's genes are matched to them by orthology.
Class: Cellular Processes > Transport and catabolism

Interactions and regulation (reference wiring, genes placed by orthology):
Key: -> activation, -| inhibition, => induced expression, =| repressed expression, --- binding, -+- dissociation, ..> indirect effect, -/- lost interaction, ... state change.
PEX1 is linked to PEX6 (relation type not given)
PEX6 is linked to PEX26 (relation type not given)
PEX7 is linked to PEX5/PEX5L (relation type not given)
PEX5/PEX5L is linked to PEX14 (relation type not given)
PEX13 is linked to PEX14 (relation type not given)

Genes:
IDH1 (117674092): isocitrate dehydrogenase [NADP] cytoplasmic [K00031; EC 1.1.1.42]
IDH2 (117676215): isocitrate dehydrogenase [NADP], mitochondrial [K00031; EC 1.1.1.42]
XDH (117671370): xanthine dehydrogenase/oxidase [K00106; EC 1.17.1.4, 1.17.3.2]
ACOX1 (117660487): peroxisomal acyl-coenzyme A oxidase 1 isoform X1 [K00232; EC 1.3.3.6]
ACOX3 (117676493): peroxisomal acyl-coenzyme A oxidase 3 isoform X1 [K00232; EC 1.3.3.6]
DDO (117660849): D-aspartate oxidase [K00272; EC 1.4.3.1]
DAO (117672274): D-amino-acid oxidase [K00273; EC 1.4.3.3]
132709070: D-amino-acid oxidase-like [K00273; EC 1.4.3.3]
PAOX (117664658): peroxisomal N(1)-acetyl-spermine\/spermidine oxidase isoform X1 [K00308; EC 1.5.3.13]
132710431: peroxisomal N(1)-acetyl-spermine\/spermidine oxidase-like [K00308; EC 1.5.3.13]
117657908: phytanoyl-CoA dioxygenase, peroxisomal-like [K00477; EC 1.14.11.18]
117658428: phytanoyl-CoA dioxygenase, peroxisomal-like isoform X1 [K00477; EC 1.14.11.18]
117659233: phytanoyl-CoA dioxygenase, peroxisomal [K00477; EC 1.14.11.18]
132712654: phytanoyl-CoA dioxygenase, peroxisomal-like [K00477; EC 1.14.11.18]
132712655: phytanoyl-CoA dioxygenase, peroxisomal-like [K00477; EC 1.14.11.18]
117667840: carnitine O-acetyltransferase-like [K00624; EC 2.3.1.7]
CRAT (117676574): carnitine O-acetyltransferase isoform X1 [K00624; EC 2.3.1.7]
GNPAT (117672024): dihydroxyacetone phosphate acyltransferase isoform X1 [K00649; EC 2.3.1.42]
BAAT (117667061): bile acid-CoA:amino acid N-acyltransferase isoform X1 [K00659; EC 2.3.1.65, 3.1.2.27, 3.1.2.2]
AGPS (117671972): alkyldihydroxyacetonephosphate synthase, peroxisomal [K00803; EC 2.5.1.26]
AGXT (117678511): alanine--glyoxylate aminotransferase [K00830; EC 2.6.1.44, 2.6.1.45, 2.6.1.51]
MVK (117672291): mevalonate kinase isoform X1 [K00869; EC 2.7.1.36]
132708919: mevalonate kinase-like [K00869; EC 2.7.1.36]
MLYCD (117670966): malonyl-CoA decarboxylase, mitochondrial [K01578; EC 4.1.1.9]
HMGCL (117663350): hydroxymethylglutaryl-CoA lyase, mitochondrial isoform X1 [K01640; EC 4.1.3.4]
HMGCLL1 (117676895): 3-hydroxymethyl-3-methylglutaryl-CoA lyase, cytoplasmic isoform X1 [K01640; EC 4.1.3.4]
AMACR (117680004): alpha-methylacyl-CoA racemase [K01796; EC 5.1.99.4]
ACSL6 (117656267): long-chain-fatty-acid--CoA ligase 6 isoform X1 [K01897; EC 6.2.1.3]
ACSL4 (117675960): long-chain-fatty-acid--CoA ligase 4 isoform X1 [K01897; EC 6.2.1.3]
ACSL3 (117678379): fatty acid CoA ligase Acsl3 [K01897; EC 6.2.1.3]
ACSL5 (117678710): long-chain-fatty-acid--CoA ligase 5 [K01897; EC 6.2.1.3]
ACSL1 (117680246): LOW QUALITY PROTEIN: long-chain-fatty-acid--CoA ligase 1 [K01897; EC 6.2.1.3]
NUDT13 (117670657): NAD(P)H pyrophosphatase NUDT13, mitochondrial isoform X1 [K03426; EC 3.6.1.22]
NUDT12 (117674614): NAD-capped RNA hydrolase NUDT12 [K03426; EC 3.6.1.22]
117665455: catalase-like isoform X1 [K03781; EC 1.11.1.6]
117665458: catalase-like [K03781; EC 1.11.1.6]
SOD2 (117672091): superoxide dismutase [Mn], mitochondrial isoform X1 [K04564; EC 1.15.1.1]
SOD1 (117674271): superoxide dismutase [Cu-Zn] [K04565; EC 1.15.1.1]
ABCD1 (117675491): ATP-binding cassette sub-family D member 1 [K05675; EC 7.6.2.4]
ABCD2 (117666429): ATP-binding cassette sub-family D member 2 isoform X1 [K05676; EC 7.6.2.4]
ABCD3 (117677234): ATP-binding cassette sub-family D member 3 isoform X1 [K05677; EC 7.6.2.4]
ABCD4 (117665818): lysosomal cobalamin transporter ABCD4 isoform X1 [K05678; EC 7.6.2.8]
CROT (117655221): peroxisomal carnitine O-octanoyltransferase isoform X1 [K05940; EC 2.3.1.137]
PEX2 (117672906): peroxisome biogenesis factor 2 [K06664; EC 2.3.2.27, 2.3.2.36]
ACAA1 (117654822): 3-ketoacyl-CoA thiolase, peroxisomal [K07513; EC 2.3.1.16]
EHHADH (117678501): peroxisomal bifunctional enzyme [K07514; EC 4.2.1.17, 1.1.1.35, 5.3.3.8]
EPHX2 (117667686): bifunctional epoxide hydrolase 2 [K08726; EC 3.3.2.10, 3.1.3.76]
117657296: long-chain fatty acid transport protein 2-like [K08746; EC 6.2.1.-, 6.2.1.3]
117660350: long-chain fatty acid transport protein 2-like [K08746; EC 6.2.1.-, 6.2.1.3]
SLC27A5 (117669044): long-chain fatty acid transport protein 5 [K08746; EC 6.2.1.-, 6.2.1.3]
SLC27A2 (117675723): long-chain fatty acid transport protein 2 [K08746; EC 6.2.1.-, 6.2.1.3]
SCP2 (117664238): sterol carrier protein 2 [K08764; EC 2.3.1.176]
ACOX2 (117660659): peroxisomal acyl-coenzyme A oxidase 2 [K10214; EC 1.17.99.3]
117656433: dehydrogenase/reductase SDR family member 4 [K11147; EC 1.1.-.-]
PRDX5 (117670288): peroxiredoxin-5, mitochondrial [K11187; EC 1.11.1.24]
HAO2 (117661843): 2-Hydroxyacid oxidase 2 isoform X3 [K11517; EC 1.1.3.15]
HAO1 (117674361): 2-Hydroxyacid oxidase 1 [K11517; EC 1.1.3.15]
ACOT8 (117669613): acyl-coenzyme A thioesterase 8 [K11992; EC 3.1.2.27]
HACL1 (117655106): 2-hydroxyacyl-CoA lyase 1 isoform X1 [K12261; EC 4.1.2.63]
HSD17B4 (117674677): peroxisomal multifunctional enzyme type 2 [K12405; EC 1.1.1.-, 4.2.1.107, 4.2.1.119]
ECH1 (117677726): delta(3,5)-Delta(2,4)-dienoyl-CoA isomerase, mitochondrial isoform X2 [K12663; EC 5.3.3.21]
DECR2 (117673137): peroxisomal 2,4-dienoyl-CoA reductase [(3E)-enoyl-CoA-producing] isoform X1 [K13237; EC 1.3.1.124]
ECI2 (117672441): enoyl-CoA delta isomerase 2 isoform X1 [K13239; EC 5.3.3.8]
NOS2 (117667437): nitric oxide synthase, inducible isoform X1 [K13241; EC 1.14.13.39]
PMVK (117658877): phosphomevalonate kinase [K13273; EC 2.7.4.2]
117654949: LOW QUALITY PROTEIN: peroxiredoxin-1-like [K13279; EC 1.11.1.24]
PRDX2 (117658564): peroxiredoxin-2 isoform X1 [K13279; EC 1.11.1.24]
PRDX1 (117664131): peroxiredoxin-1 [K13279; EC 1.11.1.24]
PEX16 (117665507): peroxin-16 [K13335]
PEX3 (117666331): peroxisomal biogenesis factor 3 [K13336]
117668069: peroxisomal biogenesis factor 3-like [K13336]
PEX1 (117655136): peroxisomal ATPase PEX1 [K13338; EC 3.6.4.-]
PEX6 (117671590): peroxisome biogenesis factor 6 isoform X1 [K13339; EC 3.6.4.-]
PEX26 (117655420): peroxin-26 [K13340]
PEX7 (117666299): peroxin-7 [K13341]
PEX5 (117661838): peroxisomal biogenesis factor 5 isoform X1 [K13342]
PEX5L (117678773): PEX5-related protein isoform X1 [K13342]
PEX14 (117678132): peroxisomal membrane protein PEX14 [K13343]
PEX13 (117671481): peroxin-13 [K13344]
PEX12 (117667519): peroxin-12 [K13345]
PEX10 (117669572): peroxisome biogenesis factor 10 [K13346; EC 2.3.2.27]
PXMP2 (117677890): peroxisomal membrane protein 2 [K13347]
MPV17 (117667630): protein Mpv17 [K13348]
117674097: protein Mpv17 [K13348]
MPV17L2 (117677433): protein Mpv17 [K13348]
PXMP4 (117663683): peroxisomal membrane protein 4 [K13350]
PEX11A (117669886): peroxin-11A [K13351]
PEX11B (117671354): peroxin-11B [K13352]
PEX11G (117677419): peroxin-11C [K13353]
SLC25A17 (117655871): solute carrier family 25 (peroxisomal adenine nucleotide transporter), member 17 [K13354]
NUDT19 (117670526): acyl-coenzyme A diphosphatase NUDT19 [K13355; EC 3.6.1.77]
FAR1 (117665354): fatty acyl-CoA reductase 1 isoform X1 [K13356; EC 1.2.1.84]
117678895: fatty acyl-CoA reductase 1-like [K13356; EC 1.2.1.84]
117678923: fatty acyl-CoA reductase 1-like [K13356; EC 1.2.1.84]
NUDT7 (117676335): peroxisomal coenzyme A diphosphatase NUDT7 [K17879; EC 3.6.1.77]
